One subsystem of AGORA2 Proteus penneri ATCC 35198, a genome-scale metabolic model of Proteus penneri ATCC 35198, version 2.01: 354 reactions (part 1 of 2).
Reactions are grouped by the subsystem they have in other AGORA2 strains.

- Propane-1,3-diol [extracellular] <=> Propane-1,3-diol [periplasm]. Propane-1,3-diol diffusion extracellular to periplasm, no gene assigned.
- Propane-1,3-diol [periplasm] <=> Propane-1,3-diol [cytoplasm]. 1,3-propanediol transporter via diffusion, periplasmatic, no gene assigned.
- meso-2,6-Diaminoheptanedioate [extracellular] <=> meso-2,6-Diaminoheptanedioate [periplasm]. meso-2,6-Diaminoheptanedioate diffusion extracellular to periplasm, no gene assigned.
- meso-2,6-Diaminoheptanedioate [periplasm] + H+ [periplasm] <=> meso-2,6-Diaminoheptanedioate [cytoplasm] + H+ [cytoplasm]. meso-2,6-Diaminoheptanedioate transport via proton symport, reversible, periplasmatic, no gene assigned.
- 2-Demethylmenaquinone 8 [extracellular] <=> 2-Demethylmenaquinone 8 [periplasm]. 2-Demethylmenaquinone 8 diffusion extracellular to periplasm, no gene assigned.
- 2-Demethylmenaquinone 8 [periplasm] + ATP [cytoplasm] + H2O [cytoplasm] => 2-Demethylmenaquinone 8 [cytoplasm] + ADP [cytoplasm] + H+ [cytoplasm] + phosphate [cytoplasm]. 2-Demethylmenaquinone 8 uptake via ABC transporter, periplasmatic, no gene assigned.
- L-dopa [extracellular] <=> L-dopa [periplasm]. L-dopa diffusion extracellular to periplasm, no gene assigned.
- L-dopa [periplasm] + H+ [periplasm] => L-dopa [cytoplasm] + H+ [cytoplasm]. L-Dopa transport in via proton symport, periplasmatic, no gene assigned.
- L-dopa [periplasm] + Dopamine [cytoplasm] <=> L-dopa [cytoplasm] + Dopamine [periplasm]. L-Dopa/Dopamine antiport, periplasmatic, no gene assigned.
- Dopamine [extracellular] <=> Dopamine [periplasm]. Dopamine diffusion extracellular to periplasm, no gene assigned.
- 3-methyl-2-oxopentanoate [extracellular] <=> 3-methyl-2-oxopentanoate [periplasm]. 3-methyl-2-oxopentanoate diffusion extracellular to periplasm, no gene assigned.
- 3-methyl-2-oxopentanoate [periplasm] + H+ [periplasm] <=> 3-methyl-2-oxopentanoate [cytoplasm] + H+ [cytoplasm]. 3-Methyl-2-oxopentanoate transport via proton symport reversible, periplasmatic, no gene assigned.
- 4-Aminobenzoate [extracellular] <=> 4-Aminobenzoate [periplasm]. 4-Aminobenzoate diffusion extracellular to periplasm, no gene assigned.
- 4-Aminobenzoate [periplasm] + H+ [periplasm] => 4-Aminobenzoate [cytoplasm] + H+ [cytoplasm]. 4-aminobenzoic acid transport via proton symport, periplasmatic, no gene assigned.
- 5-Fluorouracil [extracellular] <=> 5-Fluorouracil [periplasm]. 5-Fluorouracil diffusion extracellular to periplasm, no gene assigned.
- 5-Fluorouracil [periplasm] <=> 5-Fluorouracil [cytoplasm]. 5-Fluorouracil transport via Faciliated Diffusion, periplasmatic, no gene assigned.
- 5-hydroxy-L-tryptophan [extracellular] <=> 5-hydroxy-L-tryptophan [periplasm]. 5-hydroxy-L-tryptophan diffusion extracellular to periplasm, no gene assigned.
- 5-hydroxy-L-tryptophan [periplasm] + H+ [periplasm] => 5-hydroxy-L-tryptophan [cytoplasm] + H+ [cytoplasm]. L-Dopa transport in via proton symport, periplasmatic, no gene assigned.
- Acetaldehyde [extracellular] <=> Acetaldehyde [periplasm]. acetaldehyde diffusion extracellular to periplasm, no gene assigned.
- Acetaldehyde [periplasm] <=> Acetaldehyde [cytoplasm]. Acetaldehyde Reversible Transport, periplasmatic, no gene assigned.
- N-acetyl-D-glucosamine [extracellular] <=> N-acetyl-D-glucosamine [periplasm]. N-acetyl-D-glucosamine diffusion extracellular to periplasm, no gene assigned.
- N-acetyl-D-glucosamine [periplasm] + Phosphoenolpyruvate [cytoplasm] => N-acetyl-D-glucosamine 6-phosphate(2-) [cytoplasm] + Pyruvate [cytoplasm]. N-Acetyl-D-glucosamine transport via PEP:Pyr PTS, periplasmatic, no gene assigned.
- Acetate [extracellular] <=> Acetate [periplasm]. acetate diffusion extracellular to periplasm, no gene assigned.
- Acetate [periplasm] <=> Acetate [cytoplasm]. acetate transporter, periplasmatic, no gene assigned.
- Adenosine [extracellular] <=> Adenosine [periplasm]. Adenosine diffusion extracellular to periplasm, no gene assigned.
- Adenosine [periplasm] + H+ [periplasm] <=> Adenosine [cytoplasm] + H+ [cytoplasm]. Adenosine Transport Cnt3, periplasmatic, no gene assigned.
- Adenosylcobalamin [extracellular] <=> Adenosylcobalamin [periplasm]. Adenosylcobalamin diffusion extracellular to periplasm, no gene assigned.
- Adenosylcobalamin [periplasm] + ATP [cytoplasm] + H2O [cytoplasm] => Adenosylcobalamin [cytoplasm] + ADP [cytoplasm] + H+ [cytoplasm] + phosphate [cytoplasm]. Adenosylcobalamin transport via ABC system, periplasmatic, no gene assigned.
- 2-Oxoglutarate [extracellular] <=> 2-Oxoglutarate [periplasm]. 2-Oxoglutarate diffusion extracellular to periplasm, no gene assigned.
- 2-Oxoglutarate [periplasm] + H+ [periplasm] <=> 2-Oxoglutarate [cytoplasm] + H+ [cytoplasm]. 2-oxoglutarate reversible transport via symport, periplasmatic, no gene assigned.
- L-alanyl-L-aspartate [extracellular] <=> L-alanyl-L-aspartate [periplasm]. L-alanyl-L-aspartate diffusion extracellular to periplasm, no gene assigned.
- L-alanyl-L-aspartate [periplasm] + ATP [cytoplasm] + H2O [cytoplasm] => ADP [cytoplasm] + L-alanyl-L-aspartate [cytoplasm] + H+ [cytoplasm] + phosphate [cytoplasm]. L-alanyl-L-aspartate transport via ABC system, periplasmatic, no gene assigned.
- L-alanyl-L-glutamine [extracellular] <=> L-alanyl-L-glutamine [periplasm]. L-alanyl-L-glutamine diffusion extracellular to periplasm, no gene assigned.
- L-alanyl-L-glutamine [periplasm] + ATP [cytoplasm] + H2O [cytoplasm] => ADP [cytoplasm] + L-alanyl-L-glutamine [cytoplasm] + H+ [cytoplasm] + phosphate [cytoplasm]. L-alanyl-L-glutamine transport via ABC system, periplasmatic, no gene assigned.
- L-alanyl-L-glutamate [extracellular] <=> L-alanyl-L-glutamate [periplasm]. L-alanyl-L-glutamate diffusion extracellular to periplasm, no gene assigned.
- L-alanyl-L-glutamate [periplasm] + ATP [cytoplasm] + H2O [cytoplasm] => ADP [cytoplasm] + L-alanyl-L-glutamate [cytoplasm] + H+ [cytoplasm] + phosphate [cytoplasm]. L-alanyl-L-glutamate transport via ABC system, periplasmatic, no gene assigned.
- L-alanylglycine [extracellular] <=> L-alanylglycine [periplasm]. L-alanylglycine diffusion extracellular to periplasm, no gene assigned.
- L-alanylglycine [periplasm] + ATP [cytoplasm] + H2O [cytoplasm] => ADP [cytoplasm] + L-alanylglycine [cytoplasm] + H+ [cytoplasm] + phosphate [cytoplasm]. L-alanylglycine transport via ABC system, periplasmatic, no gene assigned.
- L-alanyl-L-histidine [extracellular] <=> L-alanyl-L-histidine [periplasm]. L-alanyl-L-histidine diffusion extracellular to periplasm, no gene assigned.
- L-alanyl-L-histidine [periplasm] + ATP [cytoplasm] + H2O [cytoplasm] => ADP [cytoplasm] + L-alanyl-L-histidine [cytoplasm] + H+ [cytoplasm] + phosphate [cytoplasm]. L-alanyl-L-histidine transport via ABC system, periplasmatic, no gene assigned.
- L-alanyl-L-leucine [extracellular] <=> L-alanyl-L-leucine [periplasm]. L-alanyl-L-leucine diffusion extracellular to periplasm, no gene assigned.
- L-alanyl-L-leucine [periplasm] + ATP [cytoplasm] + H2O [cytoplasm] => ADP [cytoplasm] + L-alanyl-L-leucine [cytoplasm] + H+ [cytoplasm] + phosphate [cytoplasm]. L-alanyl-L-leucine transport via ABC system, periplasmatic, no gene assigned.
- L-alanyl-L-threonine [extracellular] <=> L-alanyl-L-threonine [periplasm]. L-alanyl-L-threonine diffusion extracellular to periplasm, no gene assigned.
- L-alanyl-L-threonine [periplasm] + ATP [cytoplasm] + H2O [cytoplasm] => ADP [cytoplasm] + L-alanyl-L-threonine [cytoplasm] + H+ [cytoplasm] + phosphate [cytoplasm]. L-alanyl-L-threonine transport via ABC system, periplasmatic, no gene assigned.
- D-alanine [extracellular] <=> D-alanine [periplasm]. D-alanine diffusion extracellular to periplasm, no gene assigned.
- D-alanine [periplasm] + H+ [periplasm] <=> D-alanine [cytoplasm] + H+ [cytoplasm]. D-Alanine Transport via Proton Symport, periplasmatic, no gene assigned.
- L-alanine [extracellular] <=> L-alanine [periplasm]. L-alanine diffusion extracellular to periplasm, no gene assigned.
- L-alanine [periplasm] <=> L-alanine [cytoplasm]. Transport of Alanine via Pat4, periplasmatic, no gene assigned.
- Arbutin [extracellular] <=> Arbutin [periplasm]. Arbutin diffusion extracellular to periplasm, no gene assigned.
- Arbutin [periplasm] + Phosphoenolpyruvate [cytoplasm] => Arbutin 6-phosphate [cytoplasm] + Pyruvate [cytoplasm]. arbutin transport via PEP:Pyr PTS, periplasmatic, no gene assigned.
- L-arginine [extracellular] <=> L-arginine [periplasm]. L-arginine diffusion extracellular to periplasm, no gene assigned.
- L-arginine [periplasm] + ATP [cytoplasm] + H2O [cytoplasm] => ADP [cytoplasm] + L-arginine [cytoplasm] + H+ [cytoplasm] + phosphate [cytoplasm]. L-arginine transport via ABC system, periplasmatic (EC 3.6.3.21), no gene assigned.
- L-arginine [periplasm] + Ornithine [cytoplasm] <=> L-arginine [cytoplasm] + Ornithine [periplasm]. Y+Lat2 Utilized Transport, periplasmatic, no gene assigned.
- Ornithine [extracellular] <=> Ornithine [periplasm]. Ornithine diffusion extracellular to periplasm, no gene assigned.
- arsenite [extracellular] <=> arsenite [periplasm]. arsenite diffusion extracellular to periplasm, no gene assigned.
- arsenite [periplasm] <=> arsenite [cytoplasm]. arsenite transport via diffusion, periplasmatic, no gene assigned.
- arsenate [extracellular] <=> arsenate [periplasm]. arsenate diffusion extracellular to periplasm, no gene assigned.
- arsenate [periplasm] <=> arsenate [cytoplasm]. Arsenate transport via permease, periplasmatic, no gene assigned.
- L-aspartate [extracellular] <=> L-aspartate [periplasm]. L-aspartate diffusion extracellular to periplasm, no gene assigned.
- L-aspartate [periplasm] + ATP [cytoplasm] + H2O [cytoplasm] => ADP [cytoplasm] + L-aspartate [cytoplasm] + H+ [cytoplasm] + phosphate [cytoplasm]. L-aspartate transport via ABC system, periplasmatic (EC 3.6.3.21), no gene assigned.
- L-aspartate [periplasm] + 3 H+ [periplasm] => L-aspartate [cytoplasm] + 3 H+ [cytoplasm]. L-asparate transport via proton symport (3 H), periplasmatic, no gene assigned.
- (R)-3-hydroxybutyrate [extracellular] <=> (R)-3-hydroxybutyrate [periplasm]. (R)-3-hydroxybutyrate diffusion extracellular to periplasm, no gene assigned.
- (R)-3-hydroxybutyrate [periplasm] <=> (R)-3-hydroxybutyrate [cytoplasm]. Transport of (R)-3-hydroxybutanoate [extraorganism-cytosol](passive), periplasmatic, no gene assigned.
- Biotin [extracellular] <=> Biotin [periplasm]. Biotin diffusion extracellular to periplasm, no gene assigned.
- Biotin [periplasm] <=> Biotin [cytoplasm]. Biotin uptake via permease (reversible), periplasmatic, no gene assigned.
- calcium(2+) [extracellular] <=> calcium(2+) [periplasm]. calcium(2+) diffusion extracellular to periplasm (EC 3.6.3.8), no gene assigned.
- calcium(2+) [periplasm] + H+ [cytoplasm] => calcium(2+) [cytoplasm] + H+ [periplasm]. Calcium transport via proton antiport, irreversible, periplasmatic, no gene assigned.
- Cob(I)alamin [extracellular] <=> Cob(I)alamin [periplasm]. Cob(I)alamin diffusion extracellular to periplasm, no gene assigned.
- ATP [cytoplasm] + Cob(I)alamin [periplasm] + H2O [cytoplasm] => ADP [cytoplasm] + Cob(I)alamin [cytoplasm] + H+ [cytoplasm] + phosphate [cytoplasm]. Cob(1)alamin transport via ABC system, periplasmatic (EC 3.6.3.33), no gene assigned.
- Cob(II)alamin [extracellular] <=> Cob(II)alamin [periplasm]. Cob(II)alamin diffusion extracellular to periplasm, no gene assigned.
- ATP [cytoplasm] + Cob(II)alamin [periplasm] + H2O [cytoplasm] => ADP [cytoplasm] + Cob(II)alamin [cytoplasm] + H+ [cytoplasm] + phosphate [cytoplasm]. Cob(II)alamin transport via ABC system, periplasmatic, no gene assigned.
- ATP [cytoplasm] + Cadmium [cytoplasm] + H2O [cytoplasm] => ADP [cytoplasm] + Cadmium [periplasm] + H+ [cytoplasm] + phosphate [cytoplasm]. cadmium transport out via ABC system, periplasmatic, no gene assigned.
- Cadmium [extracellular] <=> Cadmium [periplasm]. Cadmium diffusion extracellular to periplasm, no gene assigned.
- L-cysteinylglycine [extracellular] <=> L-cysteinylglycine [periplasm]. L-cysteinylglycine diffusion extracellular to periplasm, no gene assigned.
- ATP [cytoplasm] + L-cysteinylglycine [periplasm] + H2O [cytoplasm] => ADP [cytoplasm] + L-cysteinylglycine [cytoplasm] + H+ [cytoplasm] + phosphate [cytoplasm]. L-cysteinylglycine transport via ABC system, periplasmatic, no gene assigned.
- Choline [extracellular] <=> Choline [periplasm]. Choline diffusion extracellular to periplasm, no gene assigned.
- Choline [periplasm] + H+ [periplasm] <=> Choline [cytoplasm] + H+ [cytoplasm]. choline transport via proton symport, reversible, periplasmatic, no gene assigned.
- Citrate [extracellular] <=> Citrate [periplasm]. Citrate diffusion extracellular to periplasm, no gene assigned.
- ATP [cytoplasm] + 2 Citrate [periplasm] + Fe3+ [periplasm] + H2O [cytoplasm] => ADP [cytoplasm] + 2 Citrate [cytoplasm] + Fe3+ [cytoplasm] + H+ [cytoplasm] + phosphate [cytoplasm]. iron (III) dicitrate transport via ABC system, periplasmatic, no gene assigned.
- Chloride [extracellular] <=> Chloride [periplasm]. Chloride diffusion extracellular to periplasm, no gene assigned.
- Chloride [periplasm] <=> Chloride [cytoplasm]. Major Facilitator(MFS) TCDB:2.A.1.14.6, periplasmatic, no gene assigned.
- CO2 [extracellular] <=> CO2 [periplasm]. carbon dioxide diffusion extracellular to periplasm, no gene assigned.
- CO2 [periplasm] <=> CO2 [cytoplasm]. CO2 Transporter via Diffusion, periplasmatic, no gene assigned.
- Co2+ [extracellular] <=> Co2+ [periplasm]. Co2+ diffusion extracellular to periplasm, no gene assigned.
- Co2+ [cytoplasm] <=> Co2+ [periplasm]. cobalt transport in/out via permease (no H+), periplasmatic, no gene assigned.
- L-Carnitine [extracellular] <=> L-Carnitine [periplasm]. L-Carnitine diffusion extracellular to periplasm, no gene assigned.
- L-Carnitine [periplasm] + gamma-butyrobetaine [cytoplasm] <=> L-Carnitine [cytoplasm] + gamma-butyrobetaine [periplasm]. Carnitine/butyrobetaine antiporter, periplasmatic, no gene assigned.
- gamma-butyrobetaine [extracellular] <=> gamma-butyrobetaine [periplasm]. gamma-butyrobetaine diffusion extracellular to periplasm, no gene assigned.
- cytosine [extracellular] <=> cytosine [periplasm]. cytosine diffusion extracellular to periplasm, no gene assigned.
- cytosine [periplasm] + H+ [periplasm] => cytosine [cytoplasm] + H+ [cytoplasm]. cytosine transport in via proton symport, periplasmatic, no gene assigned.
- crotonobetaine [extracellular] <=> crotonobetaine [periplasm]. crotonobetaine diffusion extracellular to periplasm, no gene assigned.
- crotonobetaine [cytoplasm] => crotonobetaine [periplasm]. Crotonobetaine transport, periplasmatic, no gene assigned.
- Cu2+ [extracellular] <=> Cu2+ [periplasm]. Cu2+ diffusion extracellular to periplasm, no gene assigned.
- ATP [cytoplasm] + Cu2+ [periplasm] + H2O [cytoplasm] => ADP [cytoplasm] + Cu2+ [cytoplasm] + H+ [cytoplasm] + phosphate [cytoplasm]. Copper transport via ABC system, periplasmatic, no gene assigned.
- ATP [cytoplasm] + Cu2+ [cytoplasm] + H2O [cytoplasm] => ADP [cytoplasm] + Cu2+ [periplasm] + H+ [cytoplasm] + phosphate [cytoplasm]. Copper export via ATPase, periplasmatic, no gene assigned.
- Cyanate [extracellular] <=> Cyanate [periplasm]. Cyanate diffusion extracellular to periplasm, no gene assigned.
- Cyanate [periplasm] + H+ [periplasm] => Cyanate [cytoplasm] + H+ [cytoplasm]. Cyanate transport via proton symport, periplasmatic, no gene assigned.
- Cytidine [extracellular] <=> Cytidine [periplasm]. Cytidine diffusion extracellular to periplasm, no gene assigned.
- Cytidine [periplasm] + H+ [periplasm] <=> Cytidine [cytoplasm] + H+ [cytoplasm]. Cytidine Transport in via Proton Symport, Reversible, periplasmatic, no gene assigned.
- 2-deoxyadenosine [extracellular] <=> 2-deoxyadenosine [periplasm]. 2-deoxyadenosine diffusion extracellular to periplasm, no gene assigned.
- 2-deoxyadenosine [periplasm] + H+ [periplasm] <=> 2-deoxyadenosine [cytoplasm] + H+ [cytoplasm]. deoxyadenosine transport in via proton symport reversible, periplasmatic, no gene assigned.
- Deoxycytidine [extracellular] <=> Deoxycytidine [periplasm]. Deoxycytidine diffusion extracellular to periplasm, no gene assigned.
- Deoxycytidine [periplasm] + H+ [periplasm] <=> Deoxycytidine [cytoplasm] + H+ [cytoplasm]. deoxycytidine transport in via proton symport reversible, periplasmatic, no gene assigned.
- Gemcitabine [extracellular] <=> Gemcitabine [periplasm]. Gemcitabine diffusion extracellular to periplasm, no gene assigned.
- Gemcitabine + H2O + H+ => 2,2-Difluorodeoxyuridine + Ammonium in the periplasm. Cytidine Deaminase (Gemcitabine), periplasmatic, no gene assigned.
- 2,2-Difluorodeoxyuridine [extracellular] <=> 2,2-Difluorodeoxyuridine [periplasm]. 2,2-Difluorodeoxyuridine diffusion extracellular to periplasm, no gene assigned.
- ATP [cytoplasm] + Gemcitabine [periplasm] + H2O [cytoplasm] => ADP [cytoplasm] + Gemcitabine [cytoplasm] + H+ [cytoplasm] + phosphate [cytoplasm]. Gemcitabine (2,2-difluorodeoxycytidine) Purine nucleoside ABC transporter, periplasmatic, no gene assigned.
- 2,2-Difluorodeoxyuridine [cytoplasm] => 2,2-Difluorodeoxyuridine [periplasm]. 2,2-Difluorodeoxyuridine export, periplasmatic, no gene assigned.
- Deoxyguanosine [extracellular] <=> Deoxyguanosine [periplasm]. Deoxyguanosine diffusion extracellular to periplasm, no gene assigned.
- Deoxyguanosine [periplasm] + H+ [periplasm] => Deoxyguanosine [cytoplasm] + H+ [cytoplasm]. deoxyguanosine transport in via proton symport, periplasmatic, no gene assigned.
- Deoxyinosine [extracellular] <=> Deoxyinosine [periplasm]. Deoxyinosine diffusion extracellular to periplasm, no gene assigned.
- Deoxyinosine [periplasm] + H+ [periplasm] => Deoxyinosine [cytoplasm] + H+ [cytoplasm]. deoxyinosine transport in via proton symport, periplasmatic, no gene assigned.
- Dimethyl sulfoxide [extracellular] <=> Dimethyl sulfoxide [periplasm]. Dimethyl sulfoxide diffusion extracellular to periplasm, no gene assigned.
- Dimethyl sulfide [extracellular] <=> Dimethyl sulfide [periplasm]. Dimethyl sulfide diffusion extracellular to periplasm, no gene assigned.
- Dopamine [cytoplasm] + H+ [cytoplasm] => Dopamine [periplasm] + H+ [periplasm]. Dopamine transport out via proton symport, periplasmatic, no gene assigned.
- 2-deoxy-D-ribose [extracellular] <=> 2-deoxy-D-ribose [periplasm]. 2-deoxy-D-ribose diffusion extracellular to periplasm, no gene assigned.
- ATP [cytoplasm] + 2-deoxy-D-ribose [periplasm] + H2O [cytoplasm] => ADP [cytoplasm] + 2-deoxy-D-ribose [cytoplasm] + H+ [cytoplasm] + phosphate [cytoplasm]. Deoxyribose transport via ABC system, periplasmatic, no gene assigned.
- Deoxyuridine [extracellular] <=> Deoxyuridine [periplasm]. Deoxyuridine diffusion extracellular to periplasm, no gene assigned.
- Deoxyuridine [periplasm] + H+ [periplasm] => Deoxyuridine [cytoplasm] + H+ [cytoplasm]. deoxyuridine transport in via proton symport, periplasmatic, no gene assigned.
- Ethanol [extracellular] <=> Ethanol [periplasm]. ethanol diffusion extracellular to periplasm, no gene assigned.
- Ethanol [periplasm] + H+ [periplasm] <=> Ethanol [cytoplasm] + H+ [cytoplasm]. ethanol reversible transport via proton symport, periplasmatic, no gene assigned.
- 5-Fluorocytosine [extracellular] <=> 5-Fluorocytosine [periplasm]. 5-Fluorocytosine diffusion extracellular to periplasm, no gene assigned.
- 5-Fluorocytosine [periplasm] <=> 5-Fluorocytosine [cytoplasm]. 5-fluorocytosine transport via Faciliated Diffusion, periplasmatic, no gene assigned.
- Fe2+ [extracellular] <=> Fe2+ [periplasm]. Fe2+ diffusion extracellular to periplasm, no gene assigned.
- ATP [cytoplasm] + Fe2+ [periplasm] + H2O [cytoplasm] => ADP [cytoplasm] + Fe2+ [cytoplasm] + H+ [cytoplasm] + phosphate [cytoplasm]. iron (II) transport via ABC system, periplasmatic, no gene assigned.
- Fe3+ [extracellular] <=> Fe3+ [periplasm]. Fe3+ diffusion extracellular to periplasm, no gene assigned.
- ATP [cytoplasm] + Fe3+ [periplasm] + H2O [cytoplasm] => ADP [cytoplasm] + Fe3+ [cytoplasm] + H+ [cytoplasm] + phosphate [cytoplasm]. iron (III) transport via ABC system, periplasmatic (EC 3.6.3.30), no gene assigned.
- Fe3+ [periplasm] => Fe3+ [cytoplasm]. iron III transport, periplasmatic, no gene assigned.
- Formate [extracellular] <=> Formate [periplasm]. Formate diffusion extracellular to periplasm, no gene assigned.
- Formate [periplasm] + H+ [periplasm] <=> Formate [cytoplasm] + H+ [cytoplasm]. formate transport in via proton symport, periplasmatic, no gene assigned.
- D-Fructose [extracellular] <=> D-Fructose [periplasm]. D-Fructose diffusion extracellular to periplasm, no gene assigned.
- D-Fructose [periplasm] + Phosphoenolpyruvate [cytoplasm] => D-Fructose 1-phosphate [cytoplasm] + Pyruvate [cytoplasm]. D-fructose transport via PEP:Pyr PTS, periplasmatic, no gene assigned.
- Fumarate [extracellular] <=> Fumarate [periplasm]. Fumarate diffusion extracellular to periplasm, no gene assigned.
- Fumarate [periplasm] + H+ [periplasm] <=> Fumarate [cytoplasm] + H+ [cytoplasm]. fumarate reversible transport via symport, periplasmatic, no gene assigned.
- D-Galactonate [extracellular] <=> D-Galactonate [periplasm]. D-Galactonate diffusion extracellular to periplasm, no gene assigned.
- D-Galactonate [periplasm] + H+ [periplasm] <=> D-Galactonate [cytoplasm] + H+ [cytoplasm]. D-galactonate transport via proton symport, reversible, periplasmatic, no gene assigned.
- galactitol [extracellular] <=> galactitol [periplasm]. galactitol diffusion extracellular to periplasm, no gene assigned.
- galactitol [periplasm] + Phosphoenolpyruvate [cytoplasm] => Galactitol 1-phosphate [cytoplasm] + Pyruvate [cytoplasm]. Galactitol transport via PEP:Pyr PTS, periplasmatic, no gene assigned.
- D-Glucosamine [extracellular] <=> D-Glucosamine [periplasm]. D-Glucosamine diffusion extracellular to periplasm, no gene assigned.
- D-Glucosamine [periplasm] + Phosphoenolpyruvate [cytoplasm] => D-Glucosamine 6-phosphate [cytoplasm] + Pyruvate [cytoplasm]. D-glucosamine transport via PEP:Pyr PTS, periplasmatic, no gene assigned.
- gamma-butyrobetaine [cytoplasm] => gamma-butyrobetaine [periplasm]. gamma-butyrobetaine transport, periplasmatic, no gene assigned.
- glycolaldehyde [extracellular] <=> glycolaldehyde [periplasm]. glycolaldehyde diffusion extracellular to periplasm, no gene assigned.
- glycolaldehyde [periplasm] <=> glycolaldehyde [cytoplasm]. Glycoaldehydye reversible transport, periplasmatic, no gene assigned.
- D-glucose [extracellular] <=> D-glucose [periplasm]. D-glucose diffusion extracellular to periplasm, no gene assigned.
- ATP [cytoplasm] + D-glucose [periplasm] + H2O [cytoplasm] => ADP [cytoplasm] + D-glucose [cytoplasm] + H+ [cytoplasm] + phosphate [cytoplasm]. D-glucose transport via ABC system, periplasmatic (EC 3.6.3.17), no gene assigned.
- D-glucose [periplasm] + Phosphoenolpyruvate [cytoplasm] => D-Glucose 6-phosphate [cytoplasm] + Pyruvate [cytoplasm]. D-glucose transport via PEP:Pyr PTS, periplasmatic, no gene assigned.
- L-glutamate [extracellular] <=> L-glutamate [periplasm]. L-glutamate diffusion extracellular to periplasm, no gene assigned.
- ATP [cytoplasm] + L-glutamate [periplasm] + H2O [cytoplasm] => ADP [cytoplasm] + L-glutamate [cytoplasm] + H+ [cytoplasm] + phosphate [cytoplasm]. L-glutamate transport via ABC system, periplasmatic (EC 3.6.3.21), no gene assigned.
- L-glutamate [periplasm] + Sodium [periplasm] => L-glutamate [cytoplasm] + Sodium [cytoplasm]. Major Facilitator (Mfs) Tcdb:2.A.18.6.3, periplasmatic, no gene assigned.
- Glycyl-L-asparagine [extracellular] <=> Glycyl-L-asparagine [periplasm]. Glycyl-L-asparagine diffusion extracellular to periplasm, no gene assigned.
- ATP [cytoplasm] + Glycyl-L-asparagine [periplasm] + H2O [cytoplasm] => ADP [cytoplasm] + Glycyl-L-asparagine [cytoplasm] + H+ [cytoplasm] + phosphate [cytoplasm]. Glycyl-L-asparagine transport via ABC system, periplasmatic, no gene assigned.
- Glycyl-L-aspartate [extracellular] <=> Glycyl-L-aspartate [periplasm]. Glycyl-L-aspartate diffusion extracellular to periplasm, no gene assigned.
- ATP [cytoplasm] + Glycyl-L-aspartate [periplasm] + H2O [cytoplasm] => ADP [cytoplasm] + Glycyl-L-aspartate [cytoplasm] + H+ [cytoplasm] + phosphate [cytoplasm]. Glycyl-L-aspartate transport via ABC system, periplasmatic, no gene assigned.
- glycine betaine [extracellular] <=> glycine betaine [periplasm]. glycine betaine diffusion extracellular to periplasm, no gene assigned.
- ATP [cytoplasm] + glycine betaine [periplasm] + H2O [cytoplasm] => ADP [cytoplasm] + glycine betaine [cytoplasm] + H+ [cytoplasm] + phosphate [cytoplasm]. Glycine betaine transport via ABC system, periplasmatic, no gene assigned.
- Glycerol 3-phosphate [extracellular] <=> Glycerol 3-phosphate [periplasm]. Glycerol 3-phosphate diffusion extracellular to periplasm, no gene assigned.
- ATP [cytoplasm] + Glycerol 3-phosphate [periplasm] + H2O [cytoplasm] => ADP [cytoplasm] + Glycerol 3-phosphate [cytoplasm] + H+ [cytoplasm] + phosphate [cytoplasm]. sn-Glycerol 3-phosphate transport via ABC system, periplasmatic (EC 3.6.3.20), no gene assigned.
- Glycerol 3-phosphate [periplasm] + H+ [periplasm] <=> Glycerol 3-phosphate [cytoplasm] + H+ [cytoplasm]. glycerol-3-phosphate transport in via proton symport, periplasmatic, no gene assigned.
- Gly-Cys [extracellular] <=> Gly-Cys [periplasm]. Gly-Cys diffusion extracellular to periplasm, no gene assigned.
- ATP [cytoplasm] + Gly-Cys [periplasm] + H2O [cytoplasm] => ADP [cytoplasm] + Gly-Cys [cytoplasm] + H+ [cytoplasm] + phosphate [cytoplasm]. Gly-Cys ABC transporter, periplasmatic, no gene assigned.
- Glycerol [extracellular] <=> Glycerol [periplasm]. Glycerol diffusion extracellular to periplasm, no gene assigned.
- Glycerol [cytoplasm] <=> Glycerol [periplasm]. Glycerol Transport via Channel, periplasmatic, no gene assigned.
- Glycyl-L-glutamine [extracellular] <=> Glycyl-L-glutamine [periplasm]. Glycyl-L-glutamine diffusion extracellular to periplasm, no gene assigned.
- ATP [cytoplasm] + Glycyl-L-glutamine [periplasm] + H2O [cytoplasm] => ADP [cytoplasm] + Glycyl-L-glutamine [cytoplasm] + H+ [cytoplasm] + phosphate [cytoplasm]. Glycyl-L-glutamine transport via ABC system, periplasmatic, no gene assigned.
- Glycyl-L-glutamate [extracellular] <=> Glycyl-L-glutamate [periplasm]. Glycyl-L-glutamate diffusion extracellular to periplasm, no gene assigned.
- ATP [cytoplasm] + Glycyl-L-glutamate [periplasm] + H2O [cytoplasm] => ADP [cytoplasm] + Glycyl-L-glutamate [cytoplasm] + H+ [cytoplasm] + phosphate [cytoplasm]. Glycyl-L-glutamate transport via ABC system, periplasmatic, no gene assigned.
- Glycylleucine [extracellular] <=> Glycylleucine [periplasm]. Glycylleucine diffusion extracellular to periplasm, no gene assigned.
- Glycylleucine [periplasm] + H+ [periplasm] => Glycylleucine [cytoplasm] + H+ [cytoplasm]. Transport of Glycylleucine by the Apical Pept1 Amino Acid Transporters, periplasmatic, no gene assigned.
- Glycyl-L-methionine [extracellular] <=> Glycyl-L-methionine [periplasm]. Glycyl-L-methionine diffusion extracellular to periplasm, no gene assigned.
- ATP [cytoplasm] + Glycyl-L-methionine [periplasm] + H2O [cytoplasm] => ADP [cytoplasm] + Glycyl-L-methionine [cytoplasm] + H+ [cytoplasm] + phosphate [cytoplasm]. Glycyl-L-methionine transport via ABC system, periplasmatic, no gene assigned.
- Glycylphenylalanine [extracellular] <=> Glycylphenylalanine [periplasm]. Glycylphenylalanine diffusion extracellular to periplasm, no gene assigned.
- ATP [cytoplasm] + Glycylphenylalanine [periplasm] + H2O [cytoplasm] => ADP [cytoplasm] + Glycylphenylalanine [cytoplasm] + H+ [cytoplasm] + phosphate [cytoplasm]. Glycyl-L-phenylalanine transport via ABC system, periplasmatic, no gene assigned.

Subsystem: Transport, periplasmatic